Organism: Bursaphelenchus okinawaensis. Proteins placed by automatic annotation (unreviewed entries).

Other members. Genes: BOKJ2_LOCUS3036 (A0A811K2U5)

Pathway: L-cysteine biosynthesis (amino-acid biosynthesis) in Bursaphelenchus okinawaensis.
